Araha.3034s0046 targets
Arabidopsis halleri, PlantRegMap

Method: promoter scan with the factor's binding motif, no further support

Genes with the motif in their promoter (516):
Araha.1407s0008, Araha.20405s0006, Araha.14473s0007, Araha.2286s0002, Araha.6678s0006, Araha.4168s0001, Araha.12817s0005, Araha.11664s0002, Araha.8792s0001, Araha.6292s0004, Araha.19157s0004, Araha.39644s0001, Araha.53573s0001, Araha.25874s0012, Araha.2672s0001, Araha.4394s0001, Araha.6755s0003, Araha.9474s0009, Araha.11246s0001, Araha.8974s0010, Araha.31322s0001, Araha.14454s0001, Araha.6629s0005, Araha.2912s0006, Araha.10628s0003,
Araha.2583s0003, Araha.52859s0001, Araha.7166s0003, Araha.3365s0009, Araha.0091s0002, Araha.8462s0001, Araha.39182s0002, Araha.12053s0016, Araha.18459s0004, Araha.9836s0003, Araha.2389s0022, Araha.37254s0001, Araha.54390s0001, Araha.37947s0006, Araha.56555s0001, Araha.9507s0006, Araha.47462s0001, Araha.1298s0015, Araha.4860s0016, Araha.21650s0001, Araha.1420s0009, Araha.46488s0001, Araha.45289s0001, Araha.1276s0003, Araha.14317s0001,
Araha.15426s0001, Araha.2722s0015, Araha.3134s0011, Araha.6604s0006, Araha.12397s0014, Araha.2131s0001, Araha.28943s0005, Araha.3403s0015, Araha.13672s0016, Araha.34593s0002, Araha.53259s0002, Araha.0303s0006, Araha.27633s0003, Araha.53928s0001, Araha.2506s0007, Araha.4200s0004, Araha.7381s0004, Araha.43826s0001, Araha.45442s0001, Araha.4425s0033, Araha.35369s0001, Araha.19926s0005, Araha.65468s0001, Araha.4538s0025, Araha.1084s0023,
Araha.5062s0002, Araha.17080s0004, Araha.11357s0008, Araha.5864s0001, Araha.16804s0020, Araha.14349s0001, Araha.1373s0004, Araha.13773s0004, Araha.19064s0001, Araha.1657s0017, Araha.9569s0005, Araha.2749s0002, Araha.4737s0005, Araha.13195s0001, Araha.26847s0002, Araha.10789s0010, Araha.5826s0009, Araha.0091s0001, Araha.11868s0001, Araha.54068s0001, Araha.14088s0002, Araha.69922s0001, Araha.54390s0002, Araha.63355s0001, Araha.0838s0005,
Araha.21372s0003, Araha.14813s0008, Araha.6747s0003, Araha.26665s0001, Araha.30022s0008, Araha.6547s0001, Araha.12285s0006, Araha.40915s0001, Araha.1353s0004, Araha.25051s0004, Araha.45542s0002, Araha.26377s0002, Araha.16563s0001, Araha.13659s0003, Araha.6102s0006, Araha.72358s0001, Araha.24225s0001, Araha.1635s0008, Araha.22287s0013, Araha.13672s0015, Araha.1407s0025, Araha.26107s0001, Araha.21006s0002, Araha.35998s0002, Araha.10656s0003,
Araha.10683s0002, Araha.30022s0003, Araha.2389s0021, Araha.37560s0005, Araha.3974s0013, Araha.12392s0001, Araha.3868s0003, Araha.22085s0005, Araha.22999s0007, Araha.14926s0006, Araha.21185s0003, Araha.0832s0002, Araha.13567s0006, Araha.1089s0015, Araha.13525s0016, Araha.46068s0002, Araha.0299s0011, Araha.6810s0002, Araha.3093s0011, Araha.23810s0012, Araha.24247s0004, Araha.16028s0003, Araha.2280s0011, Araha.33275s0002, Araha.25485s0002,
Araha.29402s0002, Araha.10862s0006, Araha.44914s0004, Araha.18316s0001, Araha.25827s0001, Araha.14127s0001, Araha.7025s0005, Araha.1089s0005, Araha.23444s0010, Araha.4378s0005, Araha.15627s0026, Araha.10590s0007, Araha.24719s0001, Araha.4056s0016, Araha.16798s0001, Araha.2152s0015, Araha.12364s0002, Araha.1407s0031, Araha.4299s0003, Araha.11756s0146, Araha.22112s0002, Araha.10953s0002, Araha.10191s0003, Araha.13230s0003, Araha.5148s0002,
Araha.24867s0004, Araha.40600s0001, Araha.0550s0002, Araha.2611s0002, Araha.1445s0002, Araha.63584s0001, Araha.7381s0007, Araha.25051s0007, Araha.61839s0001, Araha.16626s0002, Araha.7283s0017, Araha.5204s0009, Araha.9364s0001, Araha.1131s0001, Araha.5092s0009, Araha.18192s0001, Araha.1761s0002, Araha.1353s0003, Araha.2878s0024, Araha.9209s0003, Araha.7677s0001, Araha.39191s0001, Araha.4830s0001, Araha.11664s0003, Araha.7962s0007,
Araha.65170s0008, Araha.2321s0008, Araha.61506s0001, Araha.3205s0016, Araha.7802s0022, Araha.1289s0002, Araha.5421s0004, Araha.23752s0003, Araha.9271s0003, Araha.45936s0002, Araha.8819s0017, Araha.30656s0001, Araha.11756s0418, Araha.6418s0002, Araha.3367s0002, Araha.24337s0002, Araha.7612s0006, Araha.7166s0002, Araha.68360s0001, Araha.1084s0020, Araha.18528s0005, Araha.17115s0001, Araha.9950s0007, Araha.29249s0001, Araha.12824s0004,
Araha.13525s0015, Araha.1602s0011, Araha.32389s0001, Araha.19731s0001, Araha.63101s0002, Araha.3449s0010, Araha.19446s0001, Araha.16662s0003, Araha.13516s0019, Araha.27748s0006, Araha.22050s0001, Araha.6022s0015, Araha.16250s0003, Araha.11357s0004, Araha.18948s0004, Araha.1512s0004, Araha.49666s0002, Araha.11356s0002, Araha.5785s0004, Araha.27285s0003, Araha.2906s0001, Araha.12445s0004, Araha.47829s0001, Araha.6051s0002, Araha.5675s0006,
Araha.4229s0015, Araha.24158s0005, Araha.27481s0002, Araha.16686s0001, Araha.11900s0007, Araha.5855s0001, Araha.31329s0003, Araha.12280s0002, Araha.4203s0002, Araha.33728s0002, Araha.3134s0010, Araha.0138s0023, Araha.13019s0001, Araha.17083s0003, Araha.39335s0003, Araha.9424s0002, Araha.11445s0001, Araha.37157s0001, Araha.2763s0001, Araha.21083s0001, Araha.12053s0010, Araha.9540s0004, Araha.2301s0001, Araha.7299s0004, Araha.43651s0001,
Araha.3287s0009, Araha.38578s0001, Araha.0550s0045, Araha.34065s0003, Araha.4857s0002, Araha.0490s0006, Araha.10230s0007, Araha.0391s0015, Araha.3974s0006, Araha.6629s0001, Araha.18637s0001, Araha.56292s0002, Araha.22085s0007, Araha.4092s0003, Araha.8534s0004, Araha.10973s0001, Araha.0488s0003, Araha.41100s0001, Araha.17323s0001, Araha.5551s0004, Araha.2549s0013, Araha.3045s0002, Araha.30220s0002, Araha.11841s0001, Araha.69641s0001,
Araha.0971s0019, Araha.17390s0007, Araha.45111s0002, Araha.57301s0001, Araha.45552s0001, Araha.71473s0001, Araha.10347s0003, Araha.25909s0001, Araha.0832s0003, Araha.2933s0005, Araha.11938s0001, Araha.62284s0001, Araha.12428s0011, Araha.7240s0002, Araha.2660s0006, Araha.25182s0001, Araha.30656s0004, Araha.8819s0010, Araha.16361s0002, Araha.5498s0012, Araha.4235s0021, Araha.9809s0001, Araha.67639s0001, Araha.12857s0006, Araha.2459s0004,
Araha.8678s0007, Araha.16643s0003, Araha.27367s0001, Araha.1657s0001, Araha.15205s0001, Araha.5204s0006, Araha.11408s0002, Araha.6120s0007, Araha.9818s0006, Araha.1164s0002, Araha.27788s0004, Araha.68811s0003, Araha.29818s0001, Araha.12776s0014, Araha.21886s0001, Araha.10973s0002, Araha.11104s0001, Araha.25896s0002, Araha.5264s0002, Araha.1610s0019, Araha.65387s0006, Araha.4249s0002, Araha.1407s0036, Araha.4309s0017, Araha.24263s0001,
Araha.8488s0006, Araha.19929s0001, Araha.10230s0012, Araha.10914s0012, Araha.4538s0011, Araha.25874s0013, Araha.1277s0008, Araha.7913s0004, Araha.4477s0001, Araha.13696s0006, Araha.4815s0003, Araha.21654s0003, Araha.1089s0016, Araha.5199s0001, Araha.11492s0007, Araha.46353s0001, Araha.1407s0035, Araha.13512s0003, Araha.16798s0002, Araha.4566s0001, Araha.2103s0004, Araha.8354s0001, Araha.25485s0011, Araha.9032s0006, Araha.6262s0003,
Araha.12381s0006, Araha.5006s0002, Araha.11756s0444, Araha.21305s0009, Araha.14402s0005, Araha.7025s0006, Araha.7395s0005, Araha.4765s0002, Araha.10763s0001, Araha.40049s0002, Araha.4425s0034, Araha.6339s0002, Araha.1610s0020, Araha.37947s0009, Araha.21372s0008, Araha.3772s0003, Araha.6339s0004, Araha.7242s0001, Araha.37537s0004, Araha.24635s0010, Araha.5942s0008, Araha.5006s0012, Araha.1898s0002, Araha.21076s0008, Araha.10341s0001,
Araha.3440s0005, Araha.25099s0008, Araha.2152s0010, Araha.1735s0008, Araha.1503s0012, Araha.58577s0001, Araha.48665s0001, Araha.5006s0006, Araha.35221s0001, Araha.10848s0001, Araha.19020s0001, Araha.1832s0003, Araha.49142s0001, Araha.2901s0002, Araha.49938s0001, Araha.10628s0002, Araha.0146s0002, Araha.5509s0006, Araha.0937s0004, Araha.1635s0003, Araha.28944s0005, Araha.16400s0006, Araha.3403s0024, Araha.14378s0004, Araha.17718s0002,
Araha.22181s0001, Araha.7381s0001, Araha.11756s0356, Araha.24861s0002, Araha.0971s0015, Araha.6121s0003, Araha.1905s0002, Araha.51704s0003, Araha.3287s0020, Araha.8671s0003, Araha.1197s0005, Araha.63101s0003, Araha.22181s0002, Araha.2648s0001, Araha.10914s0001, Araha.0018s0026, Araha.0765s0005, Araha.0632s0028, Araha.2760s0001, Araha.14898s0002, Araha.6339s0003, Araha.3182s0005, Araha.7612s0004, Araha.11265s0007, Araha.7538s0002,
Araha.1353s0002, Araha.0391s0013, Araha.15432s0001, Araha.53464s0001, Araha.22349s0002, Araha.56703s0001, Araha.56889s0002, Araha.1412s0011, Araha.1512s0002, Araha.18229s0006, Araha.40988s0001, Araha.12966s0001, Araha.7829s0001, Araha.3796s0002, Araha.23785s0003, Araha.15432s0002, Araha.7802s0023, Araha.1787s0005, Araha.27014s0011, Araha.12673s0001, Araha.16829s0001, Araha.15863s0002, Araha.0420s0002, Araha.12732s0003, Araha.24337s0004,
Araha.16804s0021, Araha.3727s0001, Araha.7612s0015, Araha.1857s0002, Araha.6022s0016, Araha.7900s0005, Araha.18959s0001, Araha.9429s0003, Araha.63303s0001, Araha.6420s0001, Araha.24559s0001, Araha.0018s0003, Araha.15294s0002, Araha.17613s0006, Araha.7791s0001, Araha.12285s0005, Araha.1412s0010, Araha.16136s0001, Araha.6343s0006, Araha.3948s0007, Araha.9917s0001, Araha.29078s0002, Araha.20846s0004, Araha.13820s0004, Araha.2734s0001,
Araha.16136s0005, Araha.24034s0001, Araha.5714s0003, Araha.33702s0009, Araha.23747s0002, Araha.12163s0001, Araha.24789s0010, Araha.8413s0004, Araha.1647s0002, Araha.29374s0001, Araha.5857s0002, Araha.19854s0001, Araha.0889s0005, Araha.9862s0002, Araha.23575s0002, Araha.16261s0010
